Lelliottia_amnigena_S20_bc20_testmultiplegenomes (TheMEMOLab/SalmonMicrobialGenomeAtlas_SMGA): Nucleotide salvage pathway
Organism: Lelliottia amnigena
4 reactions and 4 genes.

- Adenine + 5-Phospho-alpha-D-ribose 1-diphosphate → AMP + Diphosphate in the cytosol. Adenine Phosphoribosyltransferase (EC 2.4.2.7, 2.4.2.8), encoded by Lelliottia_amnigena_S20_bc20__testmultiplegenomes.RAST.CDS.102.
- Guanine + 5-Phospho-alpha-D-ribose 1-diphosphate → GMP + Diphosphate in the cytosol. Guanine Phosphoribosyltransferase (EC 2.4.2.22, 2.4.2.7, 2.4.2.8), encoded by Lelliottia_amnigena_S20_bc20__testmultiplegenomes.RAST.CDS.5073 or Lelliottia_amnigena_S20_bc20__testmultiplegenomes.RAST.CDS.415.
- Hypoxanthine + 5-Phospho-alpha-D-ribose 1-diphosphate → IMP + Diphosphate in the cytosol. Hypoxanthine Phosphoribosyltransferase (Hypoxanthine) (EC 2.4.2.8), encoded by Lelliottia_amnigena_S20_bc20__testmultiplegenomes.RAST.CDS.5073.
- 5-Phospho-alpha-D-ribose 1-diphosphate + uracil → Diphosphate + UMP in the cytosol. uracil phosphoribosyltransferase (EC 2.4.2.9), encoded by Lelliottia_amnigena_S20_bc20__testmultiplegenomes.RAST.CDS.925.

Genes: Lelliottia_amnigena_S20_bc20__testmultiplegenomes.RAST.CDS.102, Lelliottia_amnigena_S20_bc20__testmultiplegenomes.RAST.CDS.5073, Lelliottia_amnigena_S20_bc20__testmultiplegenomes.RAST.CDS.415, Lelliottia_amnigena_S20_bc20__testmultiplegenomes.RAST.CDS.925